Organism: Aurantiacibacter gangjinensis. Proteins placed by automatic annotation (unreviewed entries).

Sub-pathway: adenosylcobalamin from cob(II)yrinate a,c-diamide
Step 2 of 7: corrinoid adenosyltransferase (EC 2.5.1.17). Genes: AAW01_09300 (A0A0G9MLY2)
  2 cob(II)yrinate a,c diamide + reduced [electron-transfer flavoprotein] + 2 ATP = 2 adenosylcob(III)yrinate a,c-diamide + 2 triphosphate + oxidized [electron-transfer flavoprotein] + 3 H(+) [RHEA:11528]
  2 cob(II)alamin + reduced [electron-transfer flavoprotein] + 2 ATP = 2 adenosylcob(III)alamin + 2 triphosphate + oxidized [electron-transfer flavoprotein] + 3 H(+) [RHEA:28671]

Pathway: adenosylcobalamin biosynthesis (cofactor biosynthesis) in Aurantiacibacter gangjinensis.
